# Carbohydrate metabolism > trehalose metabolism > trehalose-6-phosphate phosphatase

Organism: Salvia bowleyana
Source: MapMan bin assignment (PLAZA 5.0)

Genes assigned to this bin (9):
- SalBow3G3407
- SalBow4G0007
- SalBow4G1126
- SalBow4G1244
- SalBow4G1592
- SalBow5G0467
- SalBow5G4528
- SalBow6G7237
- SalBow7G3642

Identifier: 3.3.2
Parent bin: Carbohydrate metabolism > trehalose metabolism
